A KEGG organism pathway
Organism: Marinibacterium sp. SX1 (Prokaryotes > Bacteria > Alphaproteobacteria > Marinibacterium)
Projected from a reference pathway through KEGG orthologs, so not all of it need apply to this organism.
Only part of this genome's gene assignments is listed here.

## Reactions
  Pantetheine 4'-phosphate <=> Dephospho-CoA. ATP + Pantetheine 4'-phosphate <=> Diphosphate + Dephospho-CoA (R03035, EC 2.7.7.3). Catalysed by pantetheine-phosphate adenylyltransferase: coaD (ACK3BB_15335).
  Pantetheine 4'-phosphate <=> Dephospho-CoA. Dephospho-CoA + H2O <=> Pantetheine 4'-phosphate + AMP (R03036, EC 3.6.1.9). Catalysed by nucleoside triphosphate diphosphatase: mazG (ACK3BB_10995).
  Pyruvate => (S)-2-Acetolactate. (S)-2-Acetolactate + CO2 <=> 2 Pyruvate (R00226, EC 2.2.1.6). Catalysed by acetolactate synthase I/III small subunit: ilvN (ACK3BB_10685).
  (S)-2-Acetolactate => (R)-2,3-Dihydroxy-3-methylbutanoate. (R)-2,3-Dihydroxy-3-methylbutanoate + NADP+ <=> (S)-2-Acetolactate + NADPH + H+ (R04439, EC 1.1.1.86). Catalysed by ketol-acid reductoisomerase: ilvC (ACK3BB_17520).
  5,6-Dihydrouracil <=> Uracil. 5,6-Dihydrouracil + NAD+ <=> Uracil + NADH + H+ (R00977, EC 1.3.1.1). Catalysed by dihydropyrimidine dehydrogenase (NAD+) subunit PreA: preA (ACK3BB_14945).

Name of this pathway: Pantothenate and CoA biosynthesis - Marinibacterium sp. SX1
KEGG pathway masx00770
Class: Metabolism > Metabolism of cofactors and vitamins
